A KEGG organism pathway
Organism: Mesorhizobium japonicum MAFF 303099 (Prokaryotes > Bacteria > Alphaproteobacteria > Mesorhizobium)
The steps and any description are KEGG's general ones. This genome's genes are matched to them by orthology.

Reaction sequence 1
1) 5-Phospho-alpha-D-ribose 1-diphosphate + L-Glutamine => 5-Phosphoribosylamine. 5-Phosphoribosylamine + Diphosphate + L-Glutamate <=> L-Glutamine + 5-Phospho-alpha-D-ribose 1-diphosphate + H2O (R01072, EC 2.4.2.14). Catalysed by amidophosphoribosyltransferase: mll7833.
2) 5-Phosphoribosylamine => 5'-Phosphoribosylglycinamide. ATP + 5-Phosphoribosylamine + Glycine <=> ADP + Orthophosphate + 5'-Phosphoribosylglycinamide (R04144, EC 6.3.4.13). Catalysed by phosphoribosylamine---glycine ligase: mlr7447.
3) 5'-Phosphoribosylglycinamide => 5'-Phosphoribosyl-N-formylglycinamide. 10-Formyltetrahydrofolate + 5'-Phosphoribosylglycinamide <=> Tetrahydrofolate + 5'-Phosphoribosyl-N-formylglycinamide (R04325, EC 2.1.2.2). Catalysed by phosphoribosylglycinamide formyltransferase 1: mll7961.
4) 5'-Phosphoribosyl-N-formylglycinamide => 2-(Formamido)-N1-(5'-phosphoribosyl)acetamidine. ATP + 5'-Phosphoribosyl-N-formylglycinamide + L-Glutamine + H2O <=> ADP + Orthophosphate + 2-(Formamido)-N1-(5'-phosphoribosyl)acetamidine + L-Glutamate (R04463, EC 6.3.5.3). Catalysed by phosphoribosylformylglycinamidine synthase subunit PurS: msl0067; phosphoribosylformylglycinamidine synthase subunit PurQ / glutaminase: mll0065; phosphoribosylformylglycinamidine synthase subunit PurL: mll0057.
5) 2-(Formamido)-N1-(5'-phosphoribosyl)acetamidine => Aminoimidazole ribotide. ATP + 2-(Formamido)-N1-(5'-phosphoribosyl)acetamidine <=> ADP + Orthophosphate + Aminoimidazole ribotide (R04208, EC 6.3.3.1). Catalysed by phosphoribosylformylglycinamidine cyclo-ligase: mll7962.
6) Aminoimidazole ribotide => 5-Carboxyamino-1-(5-phospho-D-ribosyl)imidazole. ATP + Aminoimidazole ribotide + HCO3- <=> ADP + Orthophosphate + 5-Carboxyamino-1-(5-phospho-D-ribosyl)imidazole (R07404, EC 6.3.4.18). Catalysed by 5-(carboxyamino)imidazole ribonucleotide synthase: mlr3811.
7) 5-Carboxyamino-1-(5-phospho-D-ribosyl)imidazole <=> 1-(5-Phospho-D-ribosyl)-5-amino-4-imidazolecarboxylate (R07405, EC 5.4.99.18). Catalysed by 5-(carboxyamino)imidazole ribonucleotide mutase: mlr3809.
8) 1-(5-Phospho-D-ribosyl)-5-amino-4-imidazolecarboxylate <=> 1-(5'-Phosphoribosyl)-5-amino-4-(N-succinocarboxamide)-imidazole. ATP + 1-(5-Phospho-D-ribosyl)-5-amino-4-imidazolecarboxylate + L-Aspartate <=> ADP + Orthophosphate + 1-(5'-Phosphoribosyl)-5-amino-4-(N-succinocarboxamide)-imidazole (R04591, EC 6.3.2.6). Catalysed by phosphoribosylaminoimidazole-succinocarboxamide synthase: mll0069, mll2603.
9) 1-(5'-Phosphoribosyl)-5-amino-4-(N-succinocarboxamide)-imidazole <=> 1-(5'-Phosphoribosyl)-5-amino-4-imidazolecarboxamide. 1-(5'-Phosphoribosyl)-5-amino-4-(N-succinocarboxamide)-imidazole <=> Fumarate + 1-(5'-Phosphoribosyl)-5-amino-4-imidazolecarboxamide (R04559, EC 4.3.2.2). Catalysed by adenylosuccinate lyase: mll0079.
10) 1-(5'-Phosphoribosyl)-5-amino-4-imidazolecarboxamide => 1-(5'-Phosphoribosyl)-5-formamido-4-imidazolecarboxamide. 10-Formyltetrahydrofolate + 1-(5'-Phosphoribosyl)-5-amino-4-imidazolecarboxamide <=> Tetrahydrofolate + 1-(5'-Phosphoribosyl)-5-formamido-4-imidazolecarboxamide (R04560, EC 2.1.2.3). Catalysed by phosphoribosylaminoimidazolecarboxamide formyltransferase / IMP cyclohydrolase: mlr4101.
11) 1-(5'-Phosphoribosyl)-5-formamido-4-imidazolecarboxamide <=> IMP. IMP + H2O <=> 1-(5'-Phosphoribosyl)-5-formamido-4-imidazolecarboxamide (R01127, EC 3.5.4.10). Catalysed by phosphoribosylaminoimidazolecarboxamide formyltransferase / IMP cyclohydrolase: mlr4101.

Reaction sequence 2 (genes listed for only part of it)
1) AMP => IMP. Reaction R00181. No gene is listed for this step.
2) IMP => Inosine. IMP + H2O <=> Inosine + Orthophosphate (R01126, EC 3.1.3.5). Catalysed by 5'/3'-nucleotidase: survival protein (mll1080); 5'-nucleotidase / UDP-sugar diphosphatase: mlr3017.
3) From the substrate of step 1: AMP => Adenosine. AMP + H2O <=> Adenosine + Orthophosphate (R00183, EC 3.1.3.5). Catalysed by 5'/3'-nucleotidase: survival protein; 5'-nucleotidase / UDP-sugar diphosphatase: mlr3017.
4) Adenosine => Inosine. Adenosine + H2O <=> Inosine + Ammonia (R01560, EC 3.5.4.4). Catalysed by adenosine deaminase: mll3163; purine-nucleoside/S-methyl-5'-thioadenosine phosphorylase / adenosine deaminase: mlr2681.
5) Inosine <=> Hypoxanthine. Inosine + Orthophosphate <=> Hypoxanthine + alpha-D-Ribose 1-phosphate (R01863, EC 2.4.2.1). Catalysed by purine-nucleoside phosphorylase: mlr3159; purine-nucleoside phosphorylase: mll0765; purine-nucleoside/S-methyl-5'-thioadenosine phosphorylase / adenosine deaminase: mlr2681.
6) Hypoxanthine => Xanthine. Hypoxanthine + NAD+ + H2O <=> Xanthine + NADH + H+ (R01768, EC 1.17.1.4). Catalysed by xanthine dehydrogenase YagR molybdenum-binding subunit: mlr1927; xanthine dehydrogenase YagS FAD-binding subunit: mlr1926; xanthine dehydrogenase small subunit: xanthine dehydrogenase (mlr5134); xanthine dehydrogenase large subunit: xanthine dehydrogenase (mlr5135); xanthine dehydrogenase YagT iron-sulfur-binding subunit: mlr1925.
7) Xanthine => Urate. Xanthine + NAD+ + H2O <=> Urate + NADH + H+ (R02103, EC 1.17.1.4). Catalysed by xanthine dehydrogenase YagR molybdenum-binding subunit: mlr1927; xanthine dehydrogenase YagS FAD-binding subunit: mlr1926; xanthine dehydrogenase small subunit: xanthine dehydrogenase; xanthine dehydrogenase large subunit: xanthine dehydrogenase; xanthine dehydrogenase YagT iron-sulfur-binding subunit: mlr1925.

Reaction sequence 3
1) IMP => Xanthosine 5'-phosphate. IMP + NAD+ + H2O <=> Xanthosine 5'-phosphate + NADH + H+ (R01130, EC 1.1.1.205). Catalysed by IMP dehydrogenase: mlr8350.
2) Xanthosine 5'-phosphate => GMP. ATP + Xanthosine 5'-phosphate + Ammonia <=> AMP + Diphosphate + GMP (R01230, EC 6.3.5.2). Catalysed by GMP synthase (glutamine-hydrolysing): mll4216, mll8746, mlr6950. Alternatively: ATP + Xanthosine 5'-phosphate + L-Glutamine + H2O <=> AMP + Diphosphate + GMP + L-Glutamate (R01231, EC 6.3.5.2). Catalysed by GMP synthase (glutamine-hydrolysing): mll4216, mll8746, mlr6950.
3) GMP <=> GDP. ATP + GMP <=> ADP + GDP (R00332, EC 2.7.4.8). Catalysed by guanylate kinase: mlr7857.
4) GDP <=> GTP. ATP + GDP <=> ADP + GTP (R00330, EC 2.7.4.6). Catalysed by nucleoside-diphosphate kinase: mll7917.

Reaction sequence 4
1) IMP => N6-(1,2-Dicarboxyethyl)-AMP. GTP + IMP + L-Aspartate <=> GDP + Orthophosphate + N6-(1,2-Dicarboxyethyl)-AMP (R01135, EC 6.3.4.4). Catalysed by adenylosuccinate synthase: mll3873.
2) N6-(1,2-Dicarboxyethyl)-AMP => AMP. N6-(1,2-Dicarboxyethyl)-AMP <=> Fumarate + AMP (R01083, EC 4.3.2.2). Catalysed by adenylosuccinate lyase: mll0079.
3) AMP <=> ADP. ATP + AMP <=> 2 ADP (R00127, EC 2.7.4.3). Catalysed by adenylate kinase: mlr0322.
4) ADP <=> ATP. ATP + NDP <=> ADP + Nucleoside triphosphate (R00331, EC 2.7.4.6). Catalysed by nucleoside-diphosphate kinase: mll7917.

Reaction sequence 5
1) GMP => Guanosine. GMP + H2O <=> Guanosine + Orthophosphate (R01227, EC 3.1.3.5). Catalysed by 5'/3'-nucleotidase: survival protein; 5'-nucleotidase / UDP-sugar diphosphatase: mlr3017.
2) Guanosine <=> Guanine. Guanosine + Orthophosphate <=> Guanine + alpha-D-Ribose 1-phosphate (R02147, EC 2.4.2.1). Catalysed by purine-nucleoside phosphorylase: mlr3159; purine-nucleoside phosphorylase: mll0765; purine-nucleoside/S-methyl-5'-thioadenosine phosphorylase / adenosine deaminase: mlr2681.
3) Guanine => Xanthine. Guanine + H2O <=> Xanthine + Ammonia (R01676, EC 3.5.4.3). Catalysed by guanine deaminase: mlr5142.
4) Xanthine => Urate. Reaction R02103 (mlr1927, mlr1926, xanthine dehydrogenase, mlr1925), as in step 7 of reaction sequence 2.

Reaction sequence 6
1) ADP => dADP. dADP + Thioredoxin disulfide + H2O <=> Thioredoxin + ADP (R02017, EC 1.17.4.1). Catalysed by ribonucleoside-diphosphate reductase alpha chain: mll0136.
2) dADP <=> dATP. ATP + dADP <=> ADP + dATP (R01137, EC 2.7.4.6). Catalysed by nucleoside-diphosphate kinase: mll7917.
3) New starting compound: GDP => dGDP. dGDP + Thioredoxin disulfide + H2O <=> GDP + Thioredoxin (R02019, EC 1.17.4.1). Catalysed by ribonucleoside-diphosphate reductase alpha chain: mll0136.
4) dGDP <=> dGTP. ATP + dGDP <=> ADP + dGTP (R01857, EC 2.7.4.6). Catalysed by nucleoside-diphosphate kinase: mll7917.
5) New starting compound: CDP => dCDP. dCDP + Thioredoxin disulfide + H2O <=> Thioredoxin + CDP (R02024, EC 1.17.4.1). Catalysed by ribonucleoside-diphosphate reductase alpha chain: mll0136.
6) dCDP => dCTP. ATP + dCDP <=> ADP + dCTP (R02326, EC 2.7.4.6). Catalysed by nucleoside-diphosphate kinase: mll7917.
7) New starting compound: UDP => dUDP. dUDP + Thioredoxin disulfide + H2O <=> Thioredoxin + UDP (R02018, EC 1.17.4.1). Catalysed by ribonucleoside-diphosphate reductase alpha chain: mll0136.
8) dUDP => dUTP. ATP + dUDP <=> ADP + dUTP (R02331, EC 2.7.4.6). Catalysed by nucleoside-diphosphate kinase: mll7917.

Further reactions
5-Hydroxyisourate => 5-Hydroxy-2-oxo-4-ureido-2,5-dihydro-1H-imidazole-5-carboxylate. 5-Hydroxyisourate + H2O <=> 5-Hydroxy-2-oxo-4-ureido-2,5-dihydro-1H-imidazole-5-carboxylate (R06601, EC 3.5.2.17). Catalysed by 5-hydroxyisourate hydrolase: mlr5133.
(S)-Allantoin <=> Allantoate. (S)-Allantoin + H2O <=> Allantoate (R02425, EC 3.5.2.5). Catalysed by allantoinase: mll5132.
D-Ribose 5-phosphate => 5-Phospho-alpha-D-ribose 1-diphosphate. ATP + D-Ribose 5-phosphate <=> AMP + 5-Phospho-alpha-D-ribose 1-diphosphate (R01049, EC 2.7.6.1). Catalysed by ribose-phosphate pyrophosphokinase: mlr2685.
1-(5'-Phosphoribosyl)-5-amino-4-imidazolecarboxamide <=> 5-Amino-4-imidazolecarboxyamide. 1-(5'-Phosphoribosyl)-5-amino-4-imidazolecarboxamide + Diphosphate <=> 5-Amino-4-imidazolecarboxyamide + 5-Phospho-alpha-D-ribose 1-diphosphate (R04378, EC 2.4.2.7). Catalysed by adenine phosphoribosyltransferase: mll2701.
AMP => Adenine. AMP + H2O <=> Adenine + D-Ribose 5-phosphate (R00182, EC 3.2.2.4). Catalysed by AMP nucleosidase: mll7714.
Adenine => Hypoxanthine. Adenine + H2O <=> Hypoxanthine + Ammonia (R01244, EC 3.5.4.2). Catalysed by adenine deaminase: mlr0157.
Hypoxanthine => IMP. IMP + Diphosphate <=> Hypoxanthine + 5-Phospho-alpha-D-ribose 1-diphosphate (R01132, EC 2.4.2.8). Catalysed by hypoxanthine phosphoribosyltransferase: mll3520.
Adenine <=> Deoxyadenosine. Deoxyadenosine + Orthophosphate <=> Adenine + 2-Deoxy-D-ribose 1-phosphate (R02557, EC 2.4.2.1). Catalysed by purine-nucleoside phosphorylase: mlr3159; purine-nucleoside phosphorylase: mll0765.
dAMP <=> dADP. ATP + dAMP <=> ADP + dADP (R01547, EC 2.7.4.3). Catalysed by adenylate kinase: mlr0322.
dAMP <=> Deoxyadenosine. dAMP + H2O <=> Deoxyadenosine + Orthophosphate (R02088, EC 3.1.3.5, 3.1.3.89). Catalysed by 5'/3'-nucleotidase: survival protein; 5'-nucleotidase: mll7788; 5'-nucleotidase / UDP-sugar diphosphatase: mlr3017.
Deoxyadenosine => Deoxyinosine. Deoxyadenosine + H2O <=> Deoxyinosine + Ammonia (R02556, EC 3.5.4.4). Catalysed by adenosine deaminase: mll3163.
Deoxyinosine <=> Hypoxanthine. Deoxyinosine + Orthophosphate <=> Hypoxanthine + 2-Deoxy-D-ribose 1-phosphate (R02748, EC 2.4.2.1). Catalysed by purine-nucleoside phosphorylase: mlr3159; purine-nucleoside phosphorylase: mll0765.
AMP <=> Adenine. AMP + Diphosphate <=> Adenine + 5-Phospho-alpha-D-ribose 1-diphosphate (R00190, EC 2.4.2.7). Catalysed by adenine phosphoribosyltransferase: mll2701.
Inosine => Hypoxanthine. Inosine + H2O <=> Hypoxanthine + D-Ribose (R01770, EC 3.2.2.2). Catalysed by inosine/uridine nucleosidase: mlr2009.
Adenosine <=> Adenine. Adenosine + Orthophosphate <=> Adenine + alpha-D-Ribose 1-phosphate (R01561, EC 2.4.2.1). Catalysed by purine-nucleoside phosphorylase: mlr3159; purine-nucleoside phosphorylase: mll0765; purine-nucleoside/S-methyl-5'-thioadenosine phosphorylase / adenosine deaminase: mlr2681.
Xanthine => Xanthosine 5'-phosphate. Xanthosine 5'-phosphate + Diphosphate <=> Xanthine + 5-Phospho-alpha-D-ribose 1-diphosphate (R02142, EC 2.4.2.22, 2.4.2.8). Catalysed by hypoxanthine phosphoribosyltransferase: mll3520; xanthine phosphoribosyltransferase: mll0141.
Xanthosine 5'-phosphate => Xanthosine. Xanthosine 5'-phosphate + H2O <=> Xanthosine + Orthophosphate (R02719, EC 3.1.3.5). Catalysed by 5'/3'-nucleotidase: survival protein; 5'-nucleotidase / UDP-sugar diphosphatase: mlr3017.
Xanthosine <=> Xanthine. Xanthosine + Orthophosphate <=> Xanthine + alpha-D-Ribose 1-phosphate (R02297, EC 2.4.2.1). Catalysed by purine-nucleoside phosphorylase: mlr3159; purine-nucleoside phosphorylase: mll0765.
(S)-Allantoin <=> (R)(-)-Allantoin (R03925, EC 5.1.99.3). Catalysed by allantoin racemase: mll8441.
Allantoate => (S)-Ureidoglycine. Allantoate + H2O <=> (S)-Ureidoglycine + Ammonia + CO2 (R02423, EC 3.5.3.9). Catalysed by allantoate deiminase: mlr0967.
(S)-Ureidoglycine => (S)-Ureidoglycolate. (S)-Ureidoglycine + H2O <=> (S)-Ureidoglycolate + Ammonia (R05554, EC 3.5.3.26). Catalysed by (S)-ureidoglycine aminohydrolase: mll5131.
(S)-Ureidoglycolate <=> Urea + Glyoxylate. (S)-Ureidoglycolate <=> Glyoxylate + Urea (R00776, EC 4.3.2.3). Catalysed by ureidoglycolate lyase: mll5130.
Urea => HCO3- + Ammonia. Urea + 2 H2O <=> HCO3- + 2 Ammonia (R13420, EC 3.5.1.5). Catalysed by urease subunit alpha: mll4940; urease subunit beta: msl4944; urease subunit gamma: mll4948.
ATP => AMP. ATP + H2O <=> AMP + Diphosphate (R00087, EC 3.6.1.9). Catalysed by nucleoside triphosphate diphosphatase: mll0404.
ATP => 3',5'-Cyclic AMP. ATP <=> 3',5'-Cyclic AMP + Diphosphate (R00089, EC 4.6.1.1). Catalysed by adenylate cyclase: adenylate cyclase (mll3276), mlr3263, mlr4588.
3',5'-Cyclic AMP => AMP. 3',5'-Cyclic AMP + H2O <=> AMP (R00191, EC 3.1.4.53). Catalysed by 3',5'-cyclic-AMP phosphodiesterase: 3' (mll3631), mll9148.
Guanine => GMP. GMP + Diphosphate <=> Guanine + 5-Phospho-alpha-D-ribose 1-diphosphate (R01229, EC 2.4.2.22, 2.4.2.8). Catalysed by hypoxanthine phosphoribosyltransferase: mll3520; xanthine phosphoribosyltransferase: mll0141.
dGTP => dGMP. dGTP + H2O <=> dGMP + Diphosphate (R01855, EC 3.6.1.-). Catalysed by XTP/dITP diphosphohydrolase: mlr4626.
dGMP <=> Deoxyguanosine. dGMP + H2O <=> Deoxyguanosine + Orthophosphate (R01968, EC 3.1.3.5, 3.1.3.89). Catalysed by 5'/3'-nucleotidase: survival protein; 5'-nucleotidase: mll7788; 5'-nucleotidase / UDP-sugar diphosphatase: mlr3017.
dGMP <=> dGDP. ATP + dGMP <=> ADP + dGDP (R02090, EC 2.7.4.8). Catalysed by guanylate kinase: mlr7857.
N6-Succino-2-amino-2'-deoxyadenylate => dZMP. N6-Succino-2-amino-2'-deoxyadenylate <=> dZMP + Fumarate (R12851, EC 4.3.2.2). Catalysed by adenylosuccinate lyase: mll0079.
dZMP => dZDP. dZMP + ATP <=> dZDP + ADP (R12852, EC 2.7.4.8). Catalysed by guanylate kinase: mlr7857.
dZDP => dZTP. dZDP + ATP <=> dZTP + ADP (R12853, EC 2.7.4.6). Catalysed by nucleoside-diphosphate kinase: mll7917.
Deoxyguanosine <=> Guanine. Deoxyguanosine + Orthophosphate <=> Guanine + 2-Deoxy-D-ribose 1-phosphate (R01969, EC 2.4.2.1). Catalysed by purine-nucleoside phosphorylase: mlr3159; purine-nucleoside phosphorylase: mll0765.
dGTP => Deoxyguanosine. dGTP + H2O <=> Deoxyguanosine + Triphosphate (R01856, EC 3.1.5.1). Catalysed by dGTPase: mll1093, mlr6429.
GTP => GMP. GTP + H2O <=> GMP + Diphosphate (R00426, EC 3.6.1.9). Catalysed by nucleoside triphosphate diphosphatase: mll0404.
GTP => Guanosine 3'-diphosphate 5'-triphosphate. ATP + GTP <=> AMP + Guanosine 3'-diphosphate 5'-triphosphate (R00429, EC 2.7.6.5). Catalysed by GTP diphosphokinase / guanosine-3',5'-bis(diphosphate) 3'-diphosphatase: mlr7755.
Guanosine 3'-diphosphate 5'-triphosphate <=> Guanosine 3',5'-bis(diphosphate). Guanosine 3'-diphosphate 5'-triphosphate + H2O <=> Guanosine 3',5'-bis(diphosphate) + Orthophosphate (R03409, EC 3.6.1.11, 3.6.1.40). Catalysed by exopolyphosphatase / guanosine-5'-triphosphate,3'-diphosphate pyrophosphatase: mlr8162, mlr8346.
Guanosine 3',5'-bis(diphosphate) <=> GDP. Guanosine 3',5'-bis(diphosphate) + H2O <=> GDP + Diphosphate (R00336, EC 3.1.7.2). Catalysed by GTP diphosphokinase / guanosine-3',5'-bis(diphosphate) 3'-diphosphatase: mlr7755.
GTP => 3',5'-Cyclic GMP. GTP <=> 3',5'-Cyclic GMP + Diphosphate (R00434, EC 4.6.1.1). Catalysed by adenylate cyclase: adenylate cyclase, mlr3263, mlr4588.
IDP <=> ITP. ATP + IDP <=> ADP + ITP (R00722, EC 2.7.4.6). Catalysed by nucleoside-diphosphate kinase: mll7917.
ITP => IMP. ITP + H2O <=> IMP + Diphosphate (R00720, EC 3.6.1.66). Catalysed by XTP/dITP diphosphohydrolase: mlr4626; nucleoside triphosphate diphosphatase: mll0404.
alpha-D-Ribose 1-phosphate <=> D-Ribose 5-phosphate (R01057, EC 5.4.2.2, 5.4.2.7). Catalysed by phosphoglucomutase: mlr7590; phosphopentomutase: mll5587.
XTP => Xanthosine 5'-phosphate. XTP + H2O <=> Xanthosine 5'-phosphate + Diphosphate (R02720, EC 3.6.1.66). Catalysed by XTP/dITP diphosphohydrolase: mlr4626.
dIDP <=> dITP. ATP + dIDP <=> ADP + dITP (R03530, EC 2.7.4.6). Catalysed by nucleoside-diphosphate kinase: mll7917.
dITP => 2'-Deoxyinosine 5'-phosphate. dITP + H2O <=> 2'-Deoxyinosine 5'-phosphate + Diphosphate (R03531, EC 3.6.1.66). Catalysed by XTP/dITP diphosphohydrolase: mlr4626.
2',3'-Cyclic AMP => 3'-AMP. 2',3'-Cyclic AMP + H2O <=> 3'-AMP (R03537, EC 3.1.4.16). Catalysed by 2',3'-cyclic-nucleotide 2'-phosphodiesterase / 3'-nucleotidase: mlr0366; 2',3'-cyclic-nucleotide 2'-phosphodiesterase: mll3953.
3'-AMP => Adenosine. 3'-AMP + H2O <=> Adenosine + Orthophosphate (R01562, EC 3.1.3.6). Catalysed by 2',3'-cyclic-nucleotide 2'-phosphodiesterase / 3'-nucleotidase: mlr0366; 5'/3'-nucleotidase: survival protein.
2',3'-Cyclic GMP => Guanosine 3'-phosphate. 2',3'-Cyclic GMP + H2O <=> Guanosine 3'-phosphate (R05135, EC 3.1.4.16). Catalysed by 2',3'-cyclic-nucleotide 2'-phosphodiesterase / 3'-nucleotidase: mlr0366; 2',3'-cyclic-nucleotide 2'-phosphodiesterase: mll3953.
Guanosine 3'-phosphate => Guanosine. Guanosine 3'-phosphate + H2O <=> Guanosine + Orthophosphate (R02148, EC 3.1.3.6). Catalysed by 2',3'-cyclic-nucleotide 2'-phosphodiesterase / 3'-nucleotidase: mlr0366; 5'/3'-nucleotidase: survival protein.
Sulfate => Adenylyl sulfate. ATP + Sulfate <=> Diphosphate + Adenylyl sulfate (R00529, EC 2.7.7.4). Catalysed by bifunctional enzyme CysN/CysC: mlr7576; sulfate adenylyltransferase subunit 2: mlr7575.
Adenylyl sulfate => 3'-Phosphoadenylyl sulfate. ATP + Adenylyl sulfate <=> ADP + 3'-Phosphoadenylyl sulfate (R00509, EC 2.7.1.25). Catalysed by bifunctional enzyme CysN/CysC: mlr7576.

This pathway is Purine metabolism - Mesorhizobium japonicum MAFF 303099.
KEGG pathway mlo00230
Class: Metabolism > Nucleotide metabolism

Modules complete in this genome
De novo purine biosynthesis, PRPP + glutamine => IMP (M00048)
Adenine ribonucleotide biosynthesis, IMP => ADP,ATP (M00049)
Guanine ribonucleotide biosynthesis, IMP => GDP,GTP (M00050)
PRPP biosynthesis, ribose-5P => PRPP (M00005)
Guanine ribonucleotide degradation, GMP => Urate (M00959)
Adenine ribonucleotide degradation, AMP => Urate (M00958)
